# Streptomycin biosynthesis - Chondrocystis sp. NIES-4102
KEGG pathway chon00521
Organism: Chondrocystis sp. NIES-4102 (Prokaryotes > Bacteria > Cyanobacteriota > Chondrocystis)
Projected from a reference pathway through KEGG orthologs, so not all of it need apply to this organism.
Class: Metabolism > Biosynthesis of other secondary metabolites

[dTDP-L-Rha biosynthesis, Glc-1P => dTDP-L-Rha (module M00793, complete in this genome)]
1) D-Glucose 1-phosphate => dTDP-glucose. dTTP + D-Glucose 1-phosphate <=> Diphosphate + dTDP-glucose (R02328, EC 2.7.7.24). Catalysed by glucose-1-phosphate thymidylyltransferase: NIES4102_30040.
2) dTDP-glucose => dTDP-4-oxo-6-deoxy-D-glucose. dTDP-glucose <=> dTDP-4-oxo-6-deoxy-D-glucose + H2O (R06513, EC 4.2.1.46). Catalysed by dTDP-glucose 4,6-dehydratase: rfbB (NIES4102_30030).
3) dTDP-4-oxo-6-deoxy-D-glucose <=> dTDP-4-dehydro-beta-L-rhamnose (R06514, EC 5.1.3.13). Catalysed by dTDP-4-dehydrorhamnose 3,5-epimerase: rfbC (NIES4102_30060).
4) dTDP-4-dehydro-beta-L-rhamnose => dTDP-L-rhamnose. dTDP-L-rhamnose + NADP+ <=> dTDP-4-dehydro-beta-L-rhamnose + NADPH + H+ (R02777, EC 1.1.1.133). Catalysed by dTDP-4-dehydrorhamnose reductase: NIES4102_05150, rfbD (NIES4102_30050).

[Further reactions]
* D-Glucose 1-phosphate <=> D-Glucose 6-phosphate (R08639, EC 5.4.2.2). Catalysed by phosphoglucomutase: NIES4102_27400.
* D-Glucose 6-phosphate <=> 1D-myo-Inositol 3-phosphate (R07324, EC 5.5.1.4). Catalysed by myo-inositol-1-phosphate synthase: ino1 (NIES4102_11470).
* 1D-myo-Inositol 3-phosphate => myo-Inositol. 1D-myo-Inositol 3-phosphate + H2O <=> myo-Inositol + Orthophosphate (R01187, EC 3.1.3.25). Catalysed by myo-inositol-1(or 4)-monophosphatase: NIES4102_14830, NIES4102_36010.
* D-Glucose => D-Glucose 6-phosphate. ATP + D-Glucose <=> ADP + D-Glucose 6-phosphate (R00299, EC 2.7.1.2). Catalysed by glucokinase: NIES4102_23860; glucokinase: NIES4102_03620.

[Modules complete in this genome]
* dTDP-L-Rha biosynthesis, Glc-1P => dTDP-L-Rha (M00793)
